Organism: Cinclus mexicanus. Proteins placed by automatic annotation (unreviewed entries).

Member: protein xylosyltransferase (EC 2.4.2.26). Genes: Xylt2 (CINMEX_R02329, A0A7L2JSF3)
  L-seryl-[protein] + UDP-alpha-D-xylose = 3-O-(beta-D-xylosyl)-L-seryl-[protein] + UDP + H(+) [RHEA:50192]

Pathway: chondroitin sulfate biosynthesis (glycan metabolism) in Cinclus mexicanus.
